MapMan bin: Coenzyme metabolism > molybdenum cofactor biosynthesis > molybdenum ion insertion
Species: Spirodela polyrhiza
Database: MapMan bin assignment (PLAZA 5.0)
Identifier: 7.1.3
Parent bin: Coenzyme metabolism > molybdenum cofactor biosynthesis
Child terms with annotated genes: Coenzyme metabolism > molybdenum cofactor biosynthesis > molybdenum ion insertion > bifunctional molybdopterin adenylyltransferase and molybdenumtransferase (CNX1) (1)

Coenzyme metabolism > molybdenum cofactor biosynthesis > molybdenum ion insertion > bifunctional molybdopterin adenylyltransferase and molybdenumtransferase (CNX1) (1):
Spipo4G0042900
